Redox homeostasis > glutathione-based redox regulation > glutathione degradation
Solanum lycopersicum, MapMan bin assignment (MapMan store resource 539)

Identifier: 10.3.2
Parent bin: Redox homeostasis > glutathione-based redox regulation
Child terms with annotated genes: Redox homeostasis > glutathione-based redox regulation > glutathione degradation > gamma-glutamyl cyclotransferase (3); Redox homeostasis > glutathione-based redox regulation > glutathione degradation > oxoprolinase (1); Redox homeostasis > glutathione-based redox regulation > glutathione degradation > deaminated-glutathione amidase (1)

Redox homeostasis > glutathione-based redox regulation > glutathione degradation > gamma-glutamyl cyclotransferase (3):
- LOC101259958 (gamma-glutamylcyclotransferase 2-1)
- LOC101246397 (gamma-glutamylcyclotransferase 2-3)
- LOC101258241 (gamma-glutamylcyclotransferase 2-1)

Redox homeostasis > glutathione-based redox regulation > glutathione degradation > oxoprolinase (1):
- LOC101246654 (5-oxoprolinase 1)

Redox homeostasis > glutathione-based redox regulation > glutathione degradation > deaminated-glutathione amidase (1):
LOC101252881
